Pathway: Fanconi anemia pathway - Myotis yumanensis (Yuma myotis)
KEGG pathway myum03460
Organism: Myotis yumanensis (Yuma myotis) (Eukaryotes > Animals > Mammals > Chiroptera)
Derived from the reference map by orthology, which does not show that the pathway is active here.
Class: Genetic Information Processing > Replication and repair

The Fanconi anemia pathway is required for the efficient repair of damaged DNA, especially interstrand cross-links (ICLs). DNA ICL is directly recognized by FANCM and associated proteins, that recruit the FA core complex. The FA core complex monoubiquitinates FANCD2 and FANCI. The monoubiquitinated FANCD2/FANCI becomes an active form and interacts with a series of DNA repair proteins and facilitates downstream repair pathways. Fanconi anemia is caused by mutations in one of at least 13 FA genes and is characterized by congenital growth abnormalities, bone marrow failure and cancer predisposition.

## Interactions and regulation (reference wiring, genes placed by orthology)
- Key: -> activation, -| inhibition, => induced expression, =| repressed expression, --- binding, -+- dissociation, ..> indirect effect, -/- lost interaction, ... state change.
- The complex of ATRIP + ATR phosphorylates FANCG and FANCI
- WDR48 -| FANCL
- FAAP24 --- TELO2
- TELO2 -> ATR
- ATR phosphorylates BRCA1
- The complex of FANCG + FANCL + FAAP100 + CENPS/CENPX + FANCC + FAAP24 + HES1 + FANCE + FANCF ubiquitinates FANCI and FANCD2
- FANCD2 -> BRCA2; FAN1
- BRCA2 -> RAD51
- FAN1 -> the complex of MLH1 + PMS2
- the complex of BLM + RMI1/139013067 [RMI1] + RMI2 + TOP3A/TOP3B --- RPA1/RPA2/RPA3
- BRIP1 --- the complex of PALB2 + BRCA2
- BRIP1 -> the complex of MLH1 + PMS2
- the complex of PALB2 + BRCA2 -> RAD51C

## Genes
- REV3L (139012249): DNA polymerase zeta [K02350; EC 2.7.7.7]
- TOP3A (138995087): DNA topoisomerase III [K03165; EC 5.6.2.1]
- TOP3B (138998166): DNA topoisomerase III [K03165; EC 5.6.2.1]
- POLH (139012485): DNA polymerase eta [K03509; EC 2.7.7.7]
- POLI (139014219): DNA polymerase iota [K03510; EC 2.7.7.7]
- POLK (139008682): DNA polymerase kappa [K03511; EC 2.7.7.7]
- REV1 (139020152): DNA repair protein REV1 [K03515; EC 2.7.7.-]
- RAD51 (139016894): (RefSeq) DNA repair protein RAD51 homolog 1 [K04482]
- HES1 (139002209): hairy and enhancer of split 1 [K06054]
- ATR (139003713): serine/threonine-protein kinase ATR [K06640; EC 2.7.11.1]
- RPA1 (138994266): replication factor A1 [K07466]
- MLH1 (138992765): DNA mismatch repair protein MLH1 [K08734]
- BRCA2 (139006744): breast cancer 2 susceptibility protein [K08775]
- MUS81 (139018765): crossover junction endonuclease MUS81 [K08991; EC 3.1.22.-]
- SLX4 (139009108): structure-specific endonuclease subunit SLX4 (BTB/POZ domain-containing protein 12) [K10484]
- BRCA1 (138994789): breast cancer type 1 susceptibility protein [K10605; EC 2.3.2.27]
- FANCL (139019916): E3 ubiquitin-protein ligase FANCL [K10606; EC 2.3.2.27]
- RPA2 (139001684): replication factor A2 [K10739]
- RPA3 (139016962): replication factor A3 [K10740]
- ERCC4 (139009043): DNA excision repair protein ERCC-4 [K10848; EC 3.1.-.-]
- ERCC1 (139000030): DNA excision repair protein ERCC-1 [K10849]
- PMS2 (139010185): DNA mismatch repair protein PMS2 [K10858]
- RAD51C (138993837): RAD51-like protein 2 [K10870]
- FANCC (138998894): fanconi anemia group C protein [K10890]
- FANCD2 (139022461): fanconi anemia group D2 protein [K10891]
- FANCE (139012584): fanconi anemia group E protein [K10892]
- FANCF (139018002): fanconi anemia group F protein [K10893]
- FANCG (139020485): fanconi anemia group G protein [K10894]
- FANCI (138998644): fanconi anemia group I protein [K10895]
- PALB2 (139008353): partner and localizer of BRCA2 [K10897]
- FAAP24 (138996986): fanconi anemia-associated protein [K10898]
- BLM (138998414): bloom syndrome protein [K10901; EC 5.6.2.4]
- ATRIP (138992418): ATR interacting protein [K10905]
- 139013067: RecQ-mediated genome instability protein 1 [K10990]
- RMI1 (139020511): RecQ-mediated genome instability protein 1 [K10990]
- FAAP100 (138995164): fanconi anemia core complex 100 kDa subunit [K10993]
- TELO2 (139009199): telomere length regulation protein [K11137]
- CENPS (139001614): centromere protein S [K11511]
- 139009280: structure-specific endonuclease subunit SLX1 [K15078; EC 3.6.1.-]
- SLX1A (139009540): structure-specific endonuclease subunit SLX1 [K15078; EC 3.6.1.-]
- CENPX (138993895): centromere protein X [K15360]
- WDR48 (138992700): WD repeat-containing protein 48 [K15361]
- BRIP1 (138993880): fanconi anemia group J protein [K15362; EC 5.6.2.3]
- FAN1 (138998508): fanconi-associated nuclease 1 [K15363; EC 3.1.21.-, 3.1.4.1]
- RMI2 (139008238): RecQ-mediated genome instability protein 2 [K15365]
- POLN (138998304): DNA polymerase nu [K16618; EC 2.7.7.7]
